# Pentose and glucuronate interconversions - Mycolicibacterium monacense
KEGG pathway mmon00040
Organism: Mycolicibacterium monacense (Prokaryotes > Bacteria > Actinomycetota > Mycolicibacterium)
Genes are placed on KEGG's reference pathway by orthology. The organism may not use every step.
Class: Metabolism > Carbohydrate metabolism

Reactions:
  UDP-glucose <=> UDP-glucuronate. UDP-glucose + H2O + 2 NAD+ <=> UDP-glucuronate + 2 NADH + 2 H+ (R00286, EC 1.1.1.22). Catalysed by UDPglucose 6-dehydrogenase: EWR22_05005, EWR22_16440.
  Xylitol <=> D-Xylulose. Xylitol + NAD+ <=> D-Xylulose + NADH + H+ (R01896, EC 1.1.1.14). Catalysed by L-iditol 2-dehydrogenase: EWR22_14785.
  D-Xylulose <=> D-Xylulose 5-phosphate. ATP + D-Xylulose <=> ADP + D-Xylulose 5-phosphate (R01639, EC 2.7.1.17). Catalysed by xylulokinase: EWR22_12320, xylB (EWR22_12795), EWR22_12845, xylB (EWR22_14795).
  D-Glucose 1-phosphate => UDP-glucose. UTP + D-Glucose 1-phosphate <=> Diphosphate + UDP-glucose (R00289, EC 2.7.7.9). Catalysed by UTP--glucose-1-phosphate uridylyltransferase: EWR22_23190.
  L-Xylulose <=> L-Xylulose 1-phosphate. ATP + L-Xylulose <=> ADP + L-Xylulose 1-phosphate (R01902, EC 2.7.1.5). Catalysed by rhamnulokinase: EWR22_23800.
  L-Xylulose <=> L-Lyxose (R01906, EC 5.3.1.-). Catalysed by L-rhamnose isomerase / sugar isomerase: rhaI (EWR22_23810).
  2,5-Dioxopentanoate => 2-Oxoglutarate. 2,5-Dioxopentanoate + NADP+ + H2O <=> 2-Oxoglutarate + NADPH + H+ (R00264, EC 1.2.1.26). Catalysed by 2,5-dioxopentanoate dehydrogenase: EWR22_25845.
  D-Ribulose 5-phosphate <=> D-Xylulose 5-phosphate (R01529, EC 5.1.3.1). Catalysed by ribulose-phosphate 3-epimerase: rpe (EWR22_12145).
